MapMan bin: Secondary metabolism > phenolics > lignan biosynthesis
Species: Cucumis sativus
Database: MapMan bin assignment (MapMan store resource 536)
Identifier: 9.2.3
Parent bin: Secondary metabolism > phenolics
Child terms with annotated genes: Secondary metabolism > phenolics > lignan biosynthesis > pinoresinol/lariciresinol reductase (PLR) (2); Secondary metabolism > phenolics > lignan biosynthesis > stereoselective coupling control protein (DIRIGENT) (3)

Secondary metabolism > phenolics > lignan biosynthesis > pinoresinol/lariciresinol reductase (PLR) (2):
csav3_3g030360, csav3_3g030350

Secondary metabolism > phenolics > lignan biosynthesis > stereoselective coupling control protein (DIRIGENT) (3):
csav3_4g006220, csav3_4g006240, csav3_4g006250
